Organism: Mesorhizobium hungaricum. Proteins placed by automatic annotation (unreviewed entries).

Sub-pathway: acetoacetate and fumarate from L-phenylalanine
Step 1 of 6: phenylalanine 4-monooxygenase (EC 1.14.16.1). Genes: QV13_25945 (A0A1C2DE34)
  (6R)-L-erythro-5,6,7,8-tetrahydrobiopterin + L-phenylalanine + O2 = (4aS,6R)-4a-hydroxy-L-erythro-5,6,7,8-tetrahydrobiopterin + L-tyrosine [RHEA:20273]
Step 4 of 6: homogentisate 1,2-dioxygenase (EC 1.13.11.5). Genes: hmgA (QV13_02395, A0A1C2EAY2)
  homogentisate + O2 = 4-maleylacetoacetate + H(+) [RHEA:15449]

Pathway: L-phenylalanine degradation (amino-acid degradation) in Mesorhizobium hungaricum.
